AGORA2 Fulvimarina pelagi HTCC2506: Heme synthesis
Organism: Fulvimarina pelagi HTCC2506
8 reactions and 7 genes.

1. Ferrochelatase, Cytosol (FCLTc)
   Fe2+ + Protoporphyrin -> 2 H+ + Protoheme  (cytosol)
   Genes: FP2506_RS16880

2. Heme O synthase (HEMEOS), EC 2.5.1.-
   Farnesyl diphosphate + H2O + Protoheme -> Heme O + Diphosphate  (cytosol)
   Genes: FP2506_RS12020

3. Porphobilinogen Synthase (PPBNGS), EC 4.2.1.24
   2 5-Amino-4-oxopentanoate -> 2 H2O + H+ + Porphobilinogen  (cytosol)
   Genes: FP2506_RS06970

4. Hydroxymethylbilane Synthase (HMBS), EC 2.5.1.61, 4.3.1.8
   H2O + 4 Porphobilinogen -> Hydroxymethylbilane + 4 Ammonium  (cytosol)
   Genes: FP2506_RS12840

5. Uroporphyrinogen-Iii Synthase (UPP3S), EC 4.2.1.75
   Hydroxymethylbilane -> H2O + Uroporphyrinogen III  (cytosol)
   Genes: FP2506_RS18085

6. Uroporphyrinogen Decarboxylase (Uroporphyrinogen Iii) (UPPDC1), EC 4.1.1.37
   4 H+ + Uroporphyrinogen III -> 4 CO2 + Coproporphyrinogen III  (cytosol)
   Genes: FP2506_RS14010

7. Coproporphyrinogen Oxidase (O2 Required) (CPPPGO), EC 1.3.3.3
   Coproporphyrinogen III + 2 H+ + O2 -> 2 CO2 + 2 H2O + Protoporphyrinogen IX  (cytosol)
   Genes: FP2506_RS06580

8. uroporphyrinogen decarboxylase (uroporphyrinogen I) (UPPDC2b), EC 4.1.1.37
   UroporphyrinogenI + 4 H+ -> 4 CO2 + Coproporphyrinogen I  (cytosol)
   Genes: FP2506_RS14010